# Starch and sucrose metabolism - Pseudomonas mucidolens
KEGG pathway pmud00500
Organism: Pseudomonas mucidolens (Prokaryotes > Bacteria > other Gammaproteobacteria > Pseudomonas)
Derived from the reference map by orthology, which does not show that the pathway is active here.
Class: Metabolism > Carbohydrate metabolism

## Trehalose biosynthesis, D-glucose-1P => trehalose (module M00565, partly present)
(1) D-Glucose 1-phosphate => ADP-glucose. Reaction R00948. No gene is listed for this step.
(2) ADP-glucose => Amylose. ADP-glucose + Amylose <=> ADP + Amylose (R02421, EC 2.4.1.21). Catalysed by starch synthase: glgA (NCTC8068_02573).
(3) Amylose <=> Starch (R02110, EC 2.4.1.18). Catalysed by 1,4-alpha-glucan branching enzyme: glgB (NCTC8068_02583).
(4) Starch => Maltodextrin. Starch + n H2O <=> (n+1) Maltodextrin (R11261, EC 3.2.1.68). Catalysed by isoamylase: glgX (NCTC8068_02578).
(5) Maltodextrin <=> 1-alpha-D-[(1->4)-alpha-D-Glucosyl](n-1)-alpha-D-glucopyranoside (R01824, EC 5.4.99.15). Catalysed by (1->4)-alpha-D-glucan 1-alpha-D-glucosylmutase: treY (NCTC8068_02576).
(6) 1-alpha-D-[(1->4)-alpha-D-Glucosyl](n-1)-alpha-D-glucopyranoside => alpha,alpha-Trehalose. 1-alpha-D-[(1->4)-alpha-D-Glucosyl](n-1)-alpha-D-glucopyranoside + H2O <=> alpha,alpha-Trehalose + Maltodextrin (R11256, EC 3.2.1.141). Catalysed by maltooligosyltrehalose trehalohydrolase: treZ (NCTC8068_02574).

## Glycogen degradation, glycogen => glucose-6P (module M00855, partly present)
(1) Starch => D-Glucose 1-phosphate. Starch + Orthophosphate <=> Amylose + D-Glucose 1-phosphate (R02111, EC 2.4.1.1). Catalysed by glycogen phosphorylase: malP (NCTC8068_00359); 4-alpha-glucanotransferase: malQ (NCTC8068_02575).
(2) D-Glucose 1-phosphate <=> D-Glucose 6-phosphate (R08639, EC 5.4.2.2). Catalysed by phosphoglucomutase: pgm (NCTC8068_02460); phosphomannomutase / phosphoglucomutase: algC (NCTC8068_05262).

## Further reactions
D-Glucose 1-phosphate => UDP-glucose. UTP + D-Glucose 1-phosphate <=> Diphosphate + UDP-glucose (R00289, EC 2.7.7.9). Catalysed by UTP--glucose-1-phosphate uridylyltransferase: galU (NCTC8068_02275), gtaB (NCTC8068_03605).
D-Glucose => D-Glucose 6-phosphate. ATP + D-Glucose <=> ADP + D-Glucose 6-phosphate (R00299, EC 2.7.1.2). Catalysed by glucokinase: glk (NCTC8068_04135).
D-Glucose 6-phosphate <=> D-Fructose 6-phosphate (R00771, EC 5.3.1.9). Catalysed by glucose-6-phosphate isomerase: pgi (NCTC8068_00783).
alpha,alpha'-Trehalose 6-phosphate => D-Glucose + D-Glucose 6-phosphate. H2O + alpha,alpha'-Trehalose 6-phosphate <=> D-Glucose + D-Glucose 6-phosphate (R00837, EC 3.2.1.93). Catalysed by trehalose-6-phosphate hydrolase: treC (NCTC8068_01092).
alpha,alpha-Trehalose => alpha,alpha'-Trehalose 6-phosphate. alpha,alpha-Trehalose + Protein N(pi)-phospho-L-histidine <=> alpha,alpha'-Trehalose 6-phosphate + Protein histidine (R02780, EC 2.7.1.201). Catalysed by trehalose PTS system EIIBC or EIIBCA component: treB (NCTC8068_01091).
alpha-Maltose 1-phosphate => Amylose. alpha-Maltose 1-phosphate + Amylose(n) <=> Orthophosphate + Amylose(n+2) (R09994, EC 2.4.99.16). Catalysed by starch synthase (maltosyl-transferring): glgE2 (NCTC8068_02585).
Cellobiose => D-Glucose. Cellobiose + H2O <=> 2 D-Glucose (R00306, EC 3.2.1.21). Catalysed by beta-glucosidase: bglX (NCTC8068_01292).
Cellobiose => 6-Phospho-beta-D-glucosyl-(1,4)-D-glucose. Protein N(pi)-phospho-L-histidine + Cellobiose <=> Protein histidine + 6-Phospho-beta-D-glucosyl-(1,4)-D-glucose (R11172, EC 2.7.1.205). Catalysed by cellobiose PTS system EIIC component: chbC (NCTC8068_02808).
Cellodextrin => Cellobiose + D-Glucose. Cellodextrin + (n-2) H2O <=> (n-2) D-Glucose + Cellobiose (R02887, EC 3.2.1.21). Catalysed by beta-glucosidase: bglX.
Starch <=> Dextrin + Maltose (R02112, EC 3.2.1.1). Catalysed by maltose alpha-D-glucosyltransferase / alpha-amylase: treS (NCTC8068_02584).
Maltose <=> alpha,alpha-Trehalose (R01557, EC 5.4.99.16). Catalysed by maltose alpha-D-glucosyltransferase / alpha-amylase: treS.
Maltose => D-Glucose + Amylose. Amylose + n D-Glucose <=> n Maltose (R05196, EC 2.4.1.25). Catalysed by 4-alpha-glucanotransferase: malQ.
Maltodextrin => Maltose. Maltodextrin + H2O <=> Maltose (R11262, EC 3.2.1.1). Catalysed by maltose alpha-D-glucosyltransferase / alpha-amylase: treS.
D-Fructose => D-Fructose 6-phosphate. ATP + D-Fructose <=> ADP + D-Fructose 6-phosphate (R00760, EC 2.7.1.4). Catalysed by fructokinase: iolC_2 (NCTC8068_02606).
beta-D-Glucoside => D-Glucose. beta-D-Glucoside + H2O <=> D-Glucose + ROH (R03527, EC 3.2.1.21). Catalysed by beta-glucosidase: bglX.
